Organism: Paragonimus westermani. Proteins placed by automatic annotation (unreviewed entries).

Sub-pathway: hypotaurine from L-cysteine
Step 1 of 2: cysteine dioxygenase (EC 1.13.11.20). Genes: DEA37_0002360 (A0A5J4N584)
  L-cysteine + O2 = 3-sulfino-L-alanine + H(+) [RHEA:20441]

Pathway: taurine biosynthesis (organosulfur biosynthesis) in Paragonimus westermani.
